MapMan bin: RNA processing > RNA surveillance > mRNA deadenylation-dependent decay > mRNA deadenylation > CCR4-NOT complex
Species: Vaccinium macrocarpon
Database: MapMan bin assignment (PLAZA 5.0)
Identifier: 16.4.2.1.2
Parent bin: RNA processing > RNA surveillance > mRNA deadenylation-dependent decay > mRNA deadenylation
Child terms with annotated genes: RNA processing > RNA surveillance > mRNA deadenylation-dependent decay > mRNA deadenylation > CCR4-NOT complex > deadenylase component CCR4 (1); RNA processing > RNA surveillance > mRNA deadenylation-dependent decay > mRNA deadenylation > CCR4-NOT complex > deadenylase component CAF1 (1); RNA processing > RNA surveillance > mRNA deadenylation-dependent decay > mRNA deadenylation > CCR4-NOT complex > scaffold component NOT1 (1); RNA processing > RNA surveillance > mRNA deadenylation-dependent decay > mRNA deadenylation > CCR4-NOT complex > component NOT2 (1); RNA processing > RNA surveillance > mRNA deadenylation-dependent decay > mRNA deadenylation > CCR4-NOT complex > component NOT3/5 (3); RNA processing > RNA surveillance > mRNA deadenylation-dependent decay > mRNA deadenylation > CCR4-NOT complex > component NOT4 (3)

RNA processing > RNA surveillance > mRNA deadenylation-dependent decay > mRNA deadenylation > CCR4-NOT complex > deadenylase component CCR4 (1):
- vmacro07887

RNA processing > RNA surveillance > mRNA deadenylation-dependent decay > mRNA deadenylation > CCR4-NOT complex > deadenylase component CAF1 (1):
vmacro07459

RNA processing > RNA surveillance > mRNA deadenylation-dependent decay > mRNA deadenylation > CCR4-NOT complex > scaffold component NOT1 (1):
- vmacro21039

RNA processing > RNA surveillance > mRNA deadenylation-dependent decay > mRNA deadenylation > CCR4-NOT complex > component NOT2 (1):
vmacro15765

RNA processing > RNA surveillance > mRNA deadenylation-dependent decay > mRNA deadenylation > CCR4-NOT complex > component NOT3/5 (3):
vmacro09149, vmacro12578, vmacro12579

RNA processing > RNA surveillance > mRNA deadenylation-dependent decay > mRNA deadenylation > CCR4-NOT complex > component NOT4 (3):
vmacro14484 vmacro03146 vmacro07095
